Acetyl-CoA biosynthesis in Tanticharoenia sakaeratensis NBRC 103193

Class: Metabolic intermediate biosynthesis. Proteins placed by automatic annotation (unreviewed entries).

Sub-pathway: acetyl-CoA from acetate
Step 1 of 2: acetate kinase (EC 2.7.2.1). Genes: ackA (Tasa_032_002, A0A0D6MN59)
  acetate + ATP = acetyl phosphate + ADP [RHEA:11352]
